Phosphatidylglycerol biosynthesis in Gracilibacillus thailandensis

Class: Phospholipid metabolism. Proteins placed by automatic annotation (unreviewed entries).

Sub-pathway: phosphatidylglycerol from CDP-diacylglycerol
Step 1 of 2: CDP-diacylglycerol--glycerol-3-phosphate 1-phosphatidyltransferase (EC 2.7.8.5). Genes: pgsA (GH885_03455, A0A6N7QWQ8)
  a CDP-1,2-diacyl-sn-glycerol + sn-glycerol 3-phosphate = a 1,2-diacyl-sn-glycero-3-phospho-(1'-sn-glycero-3'-phosphate) + CMP + H(+) [RHEA:12593]
